Organism: Xenorhabdus kozodoii. Proteins placed by automatic annotation (unreviewed entries).

Sub-pathway: IMP from hypoxanthine
Step 1 of 1: hypoxanthine phosphoribosyltransferase (EC 2.4.2.8). Genes: Xkoz_01941 (A0A2D0LC71)
  GMP + diphosphate = guanine + 5-phospho-alpha-D-ribose 1-diphosphate [RHEA:25424]
  IMP + diphosphate = hypoxanthine + 5-phospho-alpha-D-ribose 1-diphosphate [RHEA:17973]

Sub-pathway: IMP from inosine
Step 1 of 1: inosine kinase (EC 2.7.1.73). Genes: gsk (Xkoz_02670, A0A2D0L7L4)
  guanosine + ATP = GMP + ADP + H(+) [RHEA:27710]
  inosine + ATP = IMP + ADP + H(+) [RHEA:21140]

Pathway: IMP biosynthesis via salvage pathway (purine metabolism) in Xenorhabdus kozodoii.
